Organism: Paraburkholderia acidisoli. Proteins placed by automatic annotation (unreviewed entries).

Sub-pathway: L-alanine and anthranilate from L-kynurenine
Step 1 of 1: kynureninase (EC 3.7.1.3). Genes: kynU (FAZ98_02555, A0A7Z2GFX7)
  3-hydroxy-L-kynurenine + H2O = 3-hydroxyanthranilate + L-alanine + H(+) [RHEA:25143]
  L-kynurenine + H2O = anthranilate + L-alanine + H(+) [RHEA:16813]

Pathway: L-kynurenine degradation (amino-acid degradation) in Paraburkholderia acidisoli.
